Prostaglandin biosynthesis in Octopus sinensis

Class: Lipid metabolism. Proteins placed by automatic annotation (unreviewed entries).

Other members. Genes: LOC115230009 (A0A6P7U1I8)
